GMP biosynthesis in Cupriavidus gilardii J11

Class: Purine metabolism. Proteins placed by automatic annotation (unreviewed entries).

Sub-pathway: GMP from XMP (L-Gln route)
Step 1 of 1: GMP synthase (glutamine-hydrolyzing) (EC 6.3.5.2). Genes: guaA (L602_000600001460, A0A562B3L4)
  XMP + L-glutamine + ATP + H2O = GMP + L-glutamate + AMP + diphosphate + 2 H(+) [RHEA:11680]
